Organism: Phyllostachys edulis
Source: MapMan bin assignment (PLAZA 5.0)

Genes assigned to this bin (1):
- PH02Gene50067

MapMan bin: Photosynthesis > photophosphorylation > photosystem II > assembly > assembly factor (HCF136)
Identifier: 1.1.1.3.5
Parent bin: Photosynthesis > photophosphorylation > photosystem II > assembly
